A KEGG organism pathway
Organism: Xanthomonas prunicola (Prokaryotes > Bacteria > other Gammaproteobacteria > Xanthomonas)
Genes are placed on KEGG's reference pathway by orthology. The organism may not use every step.

[Reaction sequence 1 (genes listed for only part of it)]
(1) D-Glyceraldehyde 3-phosphate + Pyruvate <=> 1-Deoxy-D-xylulose 5-phosphate. Pyruvate + D-Glyceraldehyde 3-phosphate <=> 1-Deoxy-D-xylulose 5-phosphate + CO2 (R05636, EC 2.2.1.7). Catalysed by 1-deoxy-D-xylulose-5-phosphate synthase: dxs (MUG10_18825).
(2) 1-Deoxy-D-xylulose 5-phosphate => 2-C-Methyl-D-erythritol 4-phosphate. 2-C-Methyl-D-erythritol 4-phosphate + NADP+ <=> 1-Deoxy-D-xylulose 5-phosphate + NADPH + H+ (R05688, EC 1.1.1.267). Catalysed by 1-deoxy-D-xylulose-5-phosphate reductoisomerase: MUG10_02630.
(3) 2-C-Methyl-D-erythritol 4-phosphate => 4-(Cytidine 5'-diphospho)-2-C-methyl-D-erythritol. 2-C-Methyl-D-erythritol 4-phosphate + CTP <=> 4-(Cytidine 5'-diphospho)-2-C-methyl-D-erythritol + Diphosphate (R05633, EC 2.7.7.60). Catalysed by 2-C-methyl-D-erythritol 4-phosphate cytidylyltransferase: ispD (MUG10_00375).
(4) 4-(Cytidine 5'-diphospho)-2-C-methyl-D-erythritol => 2-Phospho-4-(cytidine 5'-diphospho)-2-C-methyl-D-erythritol. 4-(Cytidine 5'-diphospho)-2-C-methyl-D-erythritol + ATP <=> 2-Phospho-4-(cytidine 5'-diphospho)-2-C-methyl-D-erythritol + ADP (R05634, EC 2.7.1.148). Catalysed by 4-diphosphocytidyl-2-C-methyl-D-erythritol kinase: ispE (MUG10_05335).
(5) 2-Phospho-4-(cytidine 5'-diphospho)-2-C-methyl-D-erythritol => 2-C-Methyl-D-erythritol 2,4-cyclodiphosphate. 2-Phospho-4-(cytidine 5'-diphospho)-2-C-methyl-D-erythritol <=> 2-C-Methyl-D-erythritol 2,4-cyclodiphosphate + CMP (R05637, EC 4.6.1.12). Catalysed by 2-C-methyl-D-erythritol 2,4-cyclodiphosphate synthase: ispF (MUG10_00370).
(6) 2-C-Methyl-D-erythritol 2,4-cyclodiphosphate => 1-Hydroxy-2-methyl-2-butenyl 4-diphosphate. 2-C-Methyl-D-erythritol 2,4-cyclodiphosphate + 2 Reduced ferredoxin <=> 1-Hydroxy-2-methyl-2-butenyl 4-diphosphate + H2O + 2 Oxidized ferredoxin (R08689, EC 1.17.7.1). Catalysed by (E)-4-hydroxy-3-methylbut-2-enyl-diphosphate synthase: ispG (MUG10_22950). Alternatively: 1-Hydroxy-2-methyl-2-butenyl 4-diphosphate + H2O + Oxidized flavodoxin <=> 2-C-Methyl-D-erythritol 2,4-cyclodiphosphate + Reduced flavodoxin (R10859, EC 1.17.7.3). Catalysed by (E)-4-hydroxy-3-methylbut-2-enyl-diphosphate synthase: ispG.
(7) 1-Hydroxy-2-methyl-2-butenyl 4-diphosphate => Isopentenyl diphosphate. 1-Hydroxy-2-methyl-2-butenyl 4-diphosphate + 2 Reduced ferredoxin + 2 H+ <=> Isopentenyl diphosphate + 2 Oxidized ferredoxin + H2O (R05884, EC 1.17.7.4). Catalysed by 4-hydroxy-3-methylbut-2-en-1-yl diphosphate reductase: ispH (MUG10_03510).
(8) Isopentenyl diphosphate <=> Dimethylallyl diphosphate. Reaction R01123. No gene is listed for this step.

[Reaction sequence 2 (genes listed for only part of it)]
(1) Dimethylallyl diphosphate + Isopentenyl diphosphate => Geranyl diphosphate. Dimethylallyl diphosphate + Isopentenyl diphosphate <=> Diphosphate + Geranyl diphosphate (R01658, EC 2.5.1.1). Catalysed by farnesyl diphosphate synthase: MUG10_18050.
(2) Geranyl diphosphate + Isopentenyl diphosphate => trans,trans-Farnesyl diphosphate. Geranyl diphosphate + Isopentenyl diphosphate <=> Diphosphate + trans,trans-Farnesyl diphosphate (R02003, EC 2.5.1.10). Catalysed by farnesyl diphosphate synthase: MUG10_18050.
(3) trans,trans-Farnesyl diphosphate + Isopentenyl diphosphate => Geranylgeranyl diphosphate. Reaction R02061. No gene is listed for this step.

[Further reactions]
- Acetyl-CoA <=> Acetoacetyl-CoA. 2 Acetyl-CoA <=> CoA + Acetoacetyl-CoA (R00238, EC 2.3.1.9). Catalysed by acetyl-CoA C-acetyltransferase: MUG10_09260, MUG10_03005.
- 1-Hydroxy-2-methyl-2-butenyl 4-diphosphate => Dimethylallyl diphosphate. Dimethylallyl diphosphate + 2 Oxidized ferredoxin + H2O <=> 1-Hydroxy-2-methyl-2-butenyl 4-diphosphate + 2 Reduced ferredoxin + 2 H+ (R08210, EC 1.17.7.4). Catalysed by 4-hydroxy-3-methylbut-2-en-1-yl diphosphate reductase: ispH.
- trans,trans-Farnesyl diphosphate => di-trans,poly-cis-Undecaprenyl diphosphate. trans,trans-Farnesyl diphosphate + 8 Isopentenyl diphosphate <=> di-trans,poly-cis-Undecaprenyl diphosphate + 8 Diphosphate (R06447, EC 2.5.1.31). Catalysed by undecaprenyl diphosphate synthase: uppS (MUG10_02620).
- trans,trans-Farnesyl diphosphate => all-trans-Octaprenyl diphosphate. trans,trans-Farnesyl diphosphate + 5 Isopentenyl diphosphate <=> all-trans-Octaprenyl diphosphate + 5 Diphosphate (R09248, EC 2.5.1.90). Catalysed by octaprenyl-diphosphate synthase: MUG10_17330.
- Protein C-terminal S-farnesyl-L-cysteine => Protein C-terminal S-farnesyl-L-cysteine methyl ester. S-Adenosyl-L-methionine + Protein C-terminal S-farnesyl-L-cysteine <=> S-Adenosyl-L-homocysteine + Protein C-terminal S-farnesyl-L-cysteine methyl ester (R04496, EC 2.1.1.100). Catalysed by protein-S-isoprenylcysteine O-methyltransferase: MUG10_09760.

The pathway described above: Terpenoid backbone biosynthesis - Xanthomonas prunicola
KEGG pathway xpr00900
Class: Metabolism > Metabolism of terpenoids and polyketides
